A KEGG organism pathway
Organism: Myotis davidii (David's myotis) (Eukaryotes > Animals > Mammals > Chiroptera)
Genes are placed on KEGG's reference pathway by orthology. The organism may not use every step.

## Interactions and regulation (reference wiring, genes placed by orthology)
* L-Leucine inhibits SESN2.
* SESN2 inhibits MIOS group (MIOS, SEH1L, WDR24, WDR59, SEC13).
* MIOS group inhibits DEPDC5/NPRL2/NPRL3.
* DEPDC5/NPRL2/NPRL3 inhibits RRAGA/RRAGB.
* RRAGA/RRAGB binds RRAGC/RRAGD.
* L-Arginine inhibits CASTOR1.
* CASTOR1 inhibits MIOS group.
* CASTOR1 binds CASTOR2.
* SLC7A5 binds SLC3A2.
* AMP activates PRKAA1/PRKAA2.
* PRKAA1/PRKAA2 activates the complex of TSC1/TSC2 + TBC1D7 by phosphorylation.
* PRKAA1/PRKAA2 inhibits MTOR by phosphorylation.
* The complex of TSC1/TSC2 + TBC1D7 inhibits RHEB.
* RHEB activates MTOR.
* MTOR binds MLST8, TELO2, RPTOR and TTI1.
* MTOR activates CLIP1, GRB10, LPIN2/LPIN3/LPIN1 and RPS6KB2/RPS6KB1 by phosphorylation.
* MTOR inhibits ULK1/ULK2 and EIF4EBP1 by phosphorylation.
* TELO2 binds TTI1.
* EIF4EBP1 inhibits EIF4E/EIF4E1B/EIF4E2.
* RPS6KB2/RPS6KB1 activates EIF4B and RPS6 by phosphorylation.
* The complex of STK11 + STRADA/STRADB + CAB39/CAB39L activates PRKAA1/PRKAA2 by phosphorylation.
* SLC38A9 activates LAMTOR1 group (LAMTOR1, LAMTOR2, LAMTOR3, LAMTOR4, LAMTOR5).
* LAMTOR1 group activates the complex of RRAGA/RRAGB + RRAGC/RRAGD.
* The complex of RRAGA/RRAGB + RRAGC/RRAGD activates MTOR.
* ATP6V1A group (ATP6V1A, ATP6V1B2, ATP6V1B1, ATP6V1C1, ATP6V1C2, ATP6V1D, ATP6V1E2, ATP6V1E1, ATP6V1F, ATP6V1G1, ATP6V1G3, ATP6V1G2, ATP6V1H) activates LAMTOR1 group.
* FNIP1/FNIP2 binds FLCN.
* The complex of FLCN + FNIP1/FNIP2 activates the complex of RRAGA/RRAGB + RRAGC/RRAGD.
* SKP2 inhibits RRAGA/RRAGB by ubiquitination.
* RNF152 inhibits RRAGA/RRAGB by ubiquitination.
* WNT1 group (WNT1, WNT2, WNT2B, WNT3, WNT3A, WNT4, WNT5B, WNT5A, WNT6, WNT8B, WNT8A, WNT9A, WNT9B, WNT10A, WNT10B, WNT11, WNT16, 102758002 [WNT7]) activates the complex of FZD1 group (FZD1, FZD7, FZD2, FZD3, FZD4, FZD8, FZD5, FZD6, FZD9) + LRP5L/LRP6/LRP5.
* The complex of FZD1 group + LRP5L/LRP6/LRP5 activates DVL3/DVL1/DVL2.
* DVL3/DVL1/DVL2 inhibits GSK3B.
* GSK3B activates the complex of TSC1/TSC2 + TBC1D7 by phosphorylation.
* TNF activates TNFRSF1A.
* TNFRSF1A activates IKBKB.
* IKBKB inhibits the complex of TSC1/TSC2 + TBC1D7 by phosphorylation.
* FZD1 group binds LRP5L/LRP6/LRP5.
* DDIT4 activates the complex of TSC1/TSC2 + TBC1D7.
* DEPTOR inhibits MTOR.
* PTEN inhibits Phosphatidylinositol-3,4,5-trisphosphate by phosphorylation.
* Phosphatidylinositol-3,4,5-trisphosphate activates PDPK1.
* PDPK1 activates AKT3/AKT2 by phosphorylation.
* AKT3/AKT2 activates CHUK.
* AKT3/AKT2 inhibits AKT1S1 and the complex of TSC1/TSC2 + TBC1D7 by phosphorylation.
* AKT1S1 inhibits RPTOR and MTOR.
* CHUK activates MTOR by phosphorylation.
* MTOR binds RICTOR.
* MTOR activates RHOA, PRKCA/PRKCB/PRKCG and SGK1 by phosphorylation.
* RICTOR binds MAPKAP1 and PRR5/PRR5L.
* IGF1/INS activates IGF1R/INSR.
* IGF1R/INSR activates GRB2 and IRS1.
* GRB2 activates SOS2/SOS1.
* SOS2/SOS1 activates HRAS/KRAS/NRAS.
* HRAS/KRAS/NRAS activates BRAF/RAF1.
* BRAF/RAF1 activates MAP2K1/MAP2K2 by phosphorylation.
* MAP2K1/MAP2K2 activates MAPK1/MAPK3 by phosphorylation.
* MAPK1/MAPK3 activates RPS6KA1 group (RPS6KA1, RPS6KA2, RPS6KA3, RPS6KA6) by phosphorylation.
* MAPK1/MAPK3 inhibits the complex of TSC1/TSC2 + TBC1D7 by phosphorylation.
* RPS6KA1 group inhibits the complex of TSC1/TSC2 + TBC1D7 by phosphorylation.
* IRS1 activates PIK3CA group (PIK3CA, PIK3CB, PIK3CD, PIK3R1, PIK3R3, PIK3R2) by phosphorylation.
* PIK3CA group activates Phosphatidylinositol-3,4,5-trisphosphate.
* PIK3CA group activates MTOR by phosphorylation.
* GRB10 inhibits IGF1R/INSR.
* RPS6KB2/RPS6KB1 inhibits IRS1 by phosphorylation.

## Genes
* RHOA (102751353): ras homolog family member A [K04513]
* DVL3 (102751460): dishevelled segment polarity protein 3 [K02353]
* GSK3B (102751662): glycogen synthase kinase 3 beta [K03083; EC 2.7.11.26]
* IGF1 (102752580): insulin like growth factor 1 [K05459]
* IRS1 (102752666): insulin receptor substrate 1 [K16172]
* TSC1 (102752713): tuberous sclerosis 1 [K07206]
* SLC38A9 (102752942): solute carrier family 38 member 9 [K14995]
* LPIN2 (102752943): lipin 2 [K15728; EC 3.1.3.4]
* WNT2 (102752980): Wnt family member 2 [K00182]
* PIK3R1 (102753036): phosphoinositide-3-kinase regulatory subunit 1 [K02649]
* ATP6V1G1 (102753170): ATPase H+ transporting V1 subunit G1 [K02152]
* WDR59 (102753273): WD repeat domain 59 [K20409]
* STRADA (102753563): STE20-related kinase adaptor alpha [K08271]
* INS (102753598): insulin [K04526]
* TBC1D7 (102753994): TBC1 domain family member 7 [K20396]
* ATP6V1E2 (102754411): ATPase H+ transporting V1 subunit E2 [K02150]
* MIOS (102754512): meiosis regulator for oocyte development [K20407]
* SLC3A2 (102754570): solute carrier family 3 member 2 [K06519]
* RPTOR (102754661): regulatory associated protein of MTOR complex 1 [K07204]
* GRB2 (102754991): growth factor receptor bound protein 2 [K04364]
* WNT11 (102755181): Wnt family member 11 [K01384]
* PTEN (102755323): phosphatase and tensin homolog [K01110; EC 3.1.3.16, 3.1.3.48, 3.1.3.67]
* DEPDC5 (102755646): DEP domain containing 5 [K20404]
* SEH1L (102755652): SEH1 like nucleoporin [K14299]
* NPRL3 (102755665): NPR3 like, GATOR1 complex subunit [K20406]
* CASTOR2 (102755683): GATS protein like 2 [K23081]
* WNT5B (102755774): protein Wnt-5b [K00444]
* NPRL2 (102755960): NPR2-like, GATOR1 complex subunit [K20405]
* WNT4 (102756007): Wnt family member 4 [K00408]
* PRKCG (102756030): protein kinase C gamma [K19663; EC 2.7.11.13]
* ATP6V1F (102756150): ATPase H+ transporting V1 subunit F [K02151]
* MLST8 (102756476): MTOR associated protein, LST8 homolog [K08266]
* GRB10 (102756714): growth factor receptor bound protein 10 [K20064]
* EIF4B (102756732): eukaryotic translation initiation factor 4B [K03258]
* PDPK1 (102756818): 3-phosphoinositide dependent protein kinase 1 [K06276; EC 2.7.11.1]
* LPIN3 (102756961): lipin 3 [K15728; EC 3.1.3.4]
* PRKCB (102757004): protein kinase C beta [K19662; EC 2.7.11.13]
* MAP2K2 (102757282): mitogen-activated protein kinase kinase 2 [K04369; EC 2.7.12.2]
* RRAGC (102757588): Ras related GTP binding C [K16186]
* WNT6 (102757803): Wnt family member 6 [K00445]
* ATP6V1G3 (102757838): ATPase H+ transporting V1 subunit G3 [K02152]
* RPS6KA1 (102757884): ribosomal protein S6 kinase A1 [K04373; EC 2.7.11.1]
* 102758002: wingless-type MMTV integration site family, member 7 [K00572]
* ATP6V1A (102758035): ATPase H+ transporting V1 subunit A [K02145; EC 7.1.2.2]
* ATP6V1G2 (102758131): ATPase H+ transporting V1 subunit G2 [K02152]
* FZD8 (102758221): frizzled class receptor 8 [K02375]
* WNT8B (102758435): Wnt family member 8B [K00714]
* RHEB (102758475): Ras homolog enriched in brain [K07208]
* ATP6V1H (102758571): ATPase H+ transporting V1 subunit H [K02144]
* EIF4E (102758589): eukaryotic translation initiation factor 4E [K03259]
* EIF4EBP1 (102758662): eukaryotic translation initiation factor 4E binding protein 1 [K07205]
* TNF (102758774): tumor necrosis factor [K03156]
* FZD1 (102758820): frizzled class receptor 1 [K02432]
* AKT1S1 (102758931): AKT1 substrate 1 [K16184]
* PIK3CA (102758951): phosphatidylinositol-4,5-bisphosphate 3-kinase catalytic subunit alpha [K00922; EC 2.7.1.153]
* RRAGA (102759027): Ras related GTP binding A [K16185]
* ATP6V1B2 (102759282): ATPase H+ transporting V1 subunit B2 [K02147]
* PRKAA1 (102759339): protein kinase AMP-activated catalytic subunit alpha 1 [K07198; EC 2.7.11.31]
* ATP6V1E1 (102759586): ATPase H+ transporting V1 subunit E1 [K02150]
* RPS6 (102760161): ribosomal protein S6 [K02991]
* FLCN (102760294): folliculin [K09594]
* LRP5L (102760376): LDL receptor related protein 5 like [K03068]
* BRAF (102760422): B-Raf proto-oncogene, serine/threonine kinase [K04365; EC 2.7.11.1]
* PIK3R3 (102760468): phosphoinositide-3-kinase regulatory subunit 3 [K02649]
* RNF152 (102760704): ring finger protein 152 [K15705; EC 2.3.2.27]
* CHUK (102760888): conserved helix-loop-helix ubiquitous kinase [K04467; EC 2.7.11.10]
* FZD6 (102760913): frizzled class receptor 6 [K02376]
* STRADB (102760986): STE20-related kinase adaptor beta [K17532]
* RRAGB (102761016): Ras related GTP binding B [K16185]
* ATP6V1C1 (102761192): ATPase H+ transporting V1 subunit C1 [K02148]
* CAB39 (102761193): calcium binding protein 39 [K08272]
* NRAS (102761492): neuroblastoma RAS viral oncogene homolog [K07828]
* SLC7A5 (102761590): solute carrier family 7 member 5 [K13780]
* DEPTOR (102761701): DEP domain containing MTOR interacting protein [K20402]
* FZD9 (102761920): frizzled class receptor 9 [K02842]
* WNT10A (102762164): Wnt family member 10A [K01357]
* KRAS (102762284): KRAS proto-oncogene, GTPase [K07827]
* RPS6KA2 (102762494): ribosomal protein S6 kinase A2 [K04373; EC 2.7.11.1]
* HRAS (102762537): HRas proto-oncogene, GTPase [K02833]
* ATP6V1C2 (102762550): ATPase H+ transporting V1 subunit C2 [K02148]
* FZD4 (102762695): frizzled class receptor 4 [K02354]
* FNIP2 (102762947): folliculin interacting protein 2 [K20401]
* MAPKAP1 (102763119): mitogen-activated protein kinase associated protein 1 [K20410]
* SOS2 (102763262): SOS Ras/Rho guanine nucleotide exchange factor 2 [K03099]
* WNT8A (102763548): Wnt family member 8A [K00714]
* FZD3 (102763646): frizzled class receptor 3 [K02329]
* PIK3R2 (102763670): phosphoinositide-3-kinase regulatory subunit 2 [K02649]
* RPS6KB2 (102763828): ribosomal protein S6 kinase B2 [K04688; EC 2.7.11.1]
* MAP2K1 (102763997): mitogen-activated protein kinase kinase 1 [K04368; EC 2.7.12.2]
* RPS6KA3 (102764080): ribosomal protein S6 kinase A3 [K04373; EC 2.7.11.1]
* PIK3CB (102764343): phosphatidylinositol-4,5-bisphosphate 3-kinase catalytic subunit beta [K00922; EC 2.7.1.153]
* LPIN1 (102764739): lipin 1 [K15728; EC 3.1.3.4]
* TELO2 (102764831): telomere maintenance 2 [K11137]
* WNT1 (102764877): Wnt family member 1 [K03209]
* WNT2B (102765024): Wnt family member 2B [K00182]
* WNT10B (102765167): Wnt family member 10B [K01357]
* EIF4E1B (102765396): eukaryotic translation initiation factor 4E family member 1B [K03259]
* WNT9A (102765562): Wnt family member 9A [K01064]
* PRR5 (102765570): proline rich 5 [K20411]
* FZD5 (102765585): frizzled class receptor 5 [K02375]
* PRKCA (102765661): protein kinase C alpha [K02677; EC 2.7.11.13]
* CAB39L (102765964): calcium binding protein 39 like [K08272]
* SGK1 (102766031): serine/threonine-protein kinase Sgk1 [K13302; EC 2.7.11.1]
* SEC13 (102766228): SEC13 homolog, nuclear pore and COPII coat complex component [K14004]
* WDR24 (102766352): WD repeat domain 24 [K20408]
* PIK3CD (102766356): phosphatidylinositol-4,5-bisphosphate 3-kinase catalytic subunit delta [K00922; EC 2.7.1.153]
* EIF4E2 (102766511): eukaryotic translation initiation factor 4E family member 2 [K03259]
* RICTOR (102766520): RPTOR independent companion of MTOR complex 2 [K08267]
* INSR (102766590): insulin receptor [K04527; EC 2.7.10.1]
* MTOR (102766933): mechanistic target of rapamycin [K07203; EC 2.7.11.1]
* WNT9B (102767329): Wnt family member 9B [K01064]
* RPS6KA6 (102767347): ribosomal protein S6 kinase A6 [K04373; EC 2.7.11.1]
* STK11 (102767396): serine/threonine kinase 11 [K07298; EC 2.7.11.1]
* FZD2 (102767458): frizzled class receptor 2 [K02235]
* CASTOR1 (102767487): GATS protein like 3 [K23080]
* WNT3 (102767612): Wnt family member 3 [K00312]
* ATP6V1B1 (102767647): ATPase H+ transporting V1 subunit B1 [K02147]
* TTI1 (102767875): TELO2 interacting protein 1 [K20403]
* ULK1 (102767979): unc-51 like autophagy activating kinase 1 [K21357; EC 2.7.11.1]
* SOS1 (102768105): SOS Ras/Rac guanine nucleotide exchange factor 1 [K03099]
* DDIT4 (102768434): DNA damage inducible transcript 4 [K08270]
* ATP6V1D (102768521): ATPase H+ transporting V1 subunit D [K02149]
* TNFRSF1A (102768884): TNF receptor superfamily member 1A [K03158]
* LAMTOR5 (102769019): late endosomal/lysosomal adaptor, MAPK and MTOR activator 5 [K16344]
* MAPK1 (102769037): mitogen-activated protein kinase 1 [K04371; EC 2.7.11.24]
* LAMTOR2 (102769471): late endosomal/lysosomal adaptor, MAPK and MTOR activator 2 [K20398]
* TSC2 (102770093): tuberous sclerosis 2 [K07207]
* DVL1 (102770215): dishevelled segment polarity protein 1 [K02353]
* FZD7 (102770529): frizzled class receptor 7 [K02432]
* SKP2 (102770564): S-phase kinase associated protein 2 [K03875]
* IGF1R (102770795): insulin like growth factor 1 receptor [K05087; EC 2.7.10.1]
* WNT5A (102771010): Wnt family member 5A [K00444]
* DVL2 (102771718): dishevelled segment polarity protein 2 [K02353]
* PRR5L (102771880): proline rich 5 like [K20411]
* AKT3 (102772266): AKT serine/threonine kinase 3 [K04456; EC 2.7.11.1]
* LRP6 (102772477): LDL receptor related protein 6 [K03068]
* RAF1 (102772748): Raf-1 proto-oncogene, serine/threonine kinase [K04366; EC 2.7.11.1]
* AKT2 (102773065): AKT serine/threonine kinase 2 [K04456; EC 2.7.11.1]
* SESN2 (102773418): sestrin 2 [K20394]
* WNT16 (102773494): Wnt family member 16 [K01558]
* CLIP1 (102773651): CAP-Gly domain containing linker protein 1 [K10421]
* IKBKB (102773824): inhibitor of nuclear factor kappa B kinase subunit beta [K07209; EC 2.7.11.10]
* LAMTOR3 (102773859): late endosomal/lysosomal adaptor, MAPK and MTOR activator 3 [K04370]
* WNT3A (102774271): Wnt family member 3A [K00312]
* RRAGD (102774368): Ras related GTP binding D [K16186]
* ULK2 (102774469): unc-51 like autophagy activating kinase 2 [K08269; EC 2.7.11.1]
* LAMTOR4 (102774573): late endosomal/lysosomal adaptor, MAPK and MTOR activator 4 [K20399]
* PRKAA2 (102774877): protein kinase AMP-activated catalytic subunit alpha 2 [K07198; EC 2.7.11.31]
* MAPK3 (102775211): mitogen-activated protein kinase 3 [K04371; EC 2.7.11.24]
* LAMTOR1 (102775236): late endosomal/lysosomal adaptor, MAPK and MTOR activator 1 [K20397]
* RPS6KB1 (102775361): ribosomal protein S6 kinase B1 [K04688; EC 2.7.11.1]
* FNIP1 (102775415): folliculin interacting protein 1 [K20400]
* LRP5 (107181364): LDL receptor related protein 5 [K03068]

## Compounds on the reference map, across all species
AMP; L-Arginine; L-Leucine; Phosphatidylinositol-3,4,5-trisphosphate

The pathway described above: mTOR signaling pathway - Myotis davidii (David's myotis)
KEGG pathway myd04150
Class: Environmental Information Processing > Signal transduction

The mammalian (mechanistic) target of rapamycin (mTOR) is a highly conserved serine/threonine protein kinase, which exists in two complexes termed mTOR complex 1 (mTORC1) and 2 (mTORC2). mTORC1 contains mTOR, Raptor, PRAS40, Deptor, mLST8, Tel2 and Tti1. mTORC1 is activated by the presence of growth factors, amino acids, energy status, stress and oxygen levels to regulate several biological processes, including lipid metabolism, autophagy, protein synthesis and ribosome biogenesis. On the other hand, mTORC2, which consists of mTOR, mSin1, Rictor, Protor, Deptor, mLST8, Tel2 and Tti1, responds to growth factors and controls cytoskeletal organization, metabolism and survival.

## Related pathways
* Glycerolipid metabolism; MAPK signaling pathway; Autophagy - animal; PI3K-Akt signaling pathway; AMPK signaling pathway; Regulation of actin cytoskeleton; Insulin signaling pathway
